Organism: Vanilla planifolia
Source: MapMan bin assignment (PLAZA 5.0)

Genes assigned to this bin (3):
- HPP92_019341
- HPP92_026208
- HPP92_016168

MapMan bin: Vesicle trafficking > post-Golgi trafficking > clathrin coated vesicle (CCV) machinery > CCV accessory factor activities > clathrin assembly protein (PICALM9)
Identifier: 22.3.1.8.5
Parent bin: Vesicle trafficking > post-Golgi trafficking > clathrin coated vesicle (CCV) machinery > CCV accessory factor activities
